Proline degradation in Varibaculum prostatecancerukia EMRHCC 39

Genome GCF_943169825.2 (Actinomycetota); 2 of 2 orthologous groups present.

- AdhE, Succinate-semialdehyde dehydrogenase (COG1012; EC 1.2.1.16): KO216_RS00355 (WP_215522294.1, 1164 aa), KO216_RS01930 (WP_215522636.1, 469 aa), KO216_RS02330 (WP_215522717.1, 875 aa), KO216_RS02695 (WP_215522784.1, 489 aa), KO216_RS08210 (WP_215523729.1, 500 aa)
- PutA, Proline dehydrogenase (COG0506; EC 1.5.5.2): KO216_RS00355 (WP_215522294.1, 1164 aa)
